Urea cycle in Aspergillus chevalieri

Class: Nitrogen metabolism. Proteins placed by automatic annotation (unreviewed entries).

Sub-pathway: L-ornithine and urea from L-arginine
Step 1 of 1: arginase (EC 3.5.3.1). Genes: CAR1_1 (ACHE_21125A, A0A7R7ZM09)
  L-arginine + H2O = urea + L-ornithine [RHEA:20569]
